Nicotinate and nicotinamide metabolism - Parabacteroides johnsonii
KEGG pathway pjo00760
Organism: Parabacteroides johnsonii (Prokaryotes > Bacteria > Bacteroidota > Parabacteroides)
Genes are placed on KEGG's reference pathway by orthology. The organism may not use every step.
Class: Metabolism > Metabolism of cofactors and vitamins

## NAD biosynthesis, aspartate => quinolinate => NAD (module M00115, complete in this genome)
(1) L-Aspartate => Iminoaspartate. L-Aspartate + Oxygen <=> Iminoaspartate + Hydrogen peroxide (R00481, EC 1.4.3.16). Catalysed by L-aspartate oxidase: nadB (LK449_16745). Alternatively: L-Aspartate + NAD+ <=> Iminoaspartate + NADH + H+ (R07410, EC 1.4.1.21). Catalysed by aspartate dehydrogenase: LK449_09530. Alternatively: L-Aspartate + NADP+ <=> Iminoaspartate + NADPH + H+ (R07407, EC 1.4.1.21). Catalysed by aspartate dehydrogenase: LK449_09530.
(2) Iminoaspartate => Quinolinate. Quinolinate + 2 H2O + Orthophosphate <=> Iminoaspartate + Glycerone phosphate (R04292, EC 2.5.1.72). Catalysed by quinolinate synthase: nadA (LK449_16650).
(3) Quinolinate => Nicotinate D-ribonucleotide. Nicotinate D-ribonucleotide + Diphosphate + CO2 <=> Quinolinate + 5-Phospho-alpha-D-ribose 1-diphosphate (R03348, EC 2.4.2.19). Catalysed by nicotinate-nucleotide pyrophosphorylase (carboxylating): nadC (LK449_13715).
(4) Nicotinate D-ribonucleotide <=> Deamino-NAD+. ATP + Nicotinate D-ribonucleotide <=> Diphosphate + Deamino-NAD+ (R03005, EC 2.7.7.18). Catalysed by nicotinate-nucleotide adenylyltransferase: LK449_09940.
(5) Deamino-NAD+ => NAD+. ATP + Deamino-NAD+ + L-Glutamine + H2O <=> AMP + Diphosphate + NAD+ + L-Glutamate (R00257, EC 6.3.5.1). Catalysed by NAD+ synthase (glutamine-hydrolysing): LK449_08800.

## Further reactions
- Nicotinate D-ribonucleotide => Nicotinate D-ribonucleoside. Nicotinate D-ribonucleotide + H2O <=> Nicotinate D-ribonucleoside + Orthophosphate (R03346, EC 3.1.3.5). Catalysed by 5'/3'-nucleotidase: surE (LK449_14845).
- Nicotinate D-ribonucleoside <=> Nicotinate. Nicotinate D-ribonucleoside + Orthophosphate <=> Nicotinate + alpha-D-Ribose 1-phosphate + H+ (R02295, EC 2.4.2.1). Catalysed by purine-nucleoside phosphorylase: LK449_09535.
- Deamino-NAD+ => Nicotinate D-ribonucleotide. Deamino-NAD+ + H2O <=> AMP + Nicotinate D-ribonucleotide (R03004, EC 3.6.1.22). Catalysed by NAD+ diphosphatase: nudC (LK449_18735).
- NAD+ => Nicotinamide D-ribonucleotide. NAD+ + H2O <=> AMP + Nicotinamide D-ribonucleotide (R00103, EC 3.6.1.22). Catalysed by NAD+ diphosphatase: nudC.
- Nicotinamide D-ribonucleotide <=> NAD+. ATP + Nicotinamide D-ribonucleotide <=> Diphosphate + NAD+ (R00137, EC 2.7.7.18). Catalysed by nicotinate-nucleotide adenylyltransferase: LK449_09940.
- NAD+ => NADP+. ATP + NAD+ <=> ADP + NADP+ (R00104, EC 2.7.1.23). Catalysed by NAD+ kinase: LK449_03840.
- NAD+ => Nicotinamide. NAD+ + Histone N6-acetyl-L-lysine + H2O <=> Nicotinamide + Histone-L-lysine + O-Acetyl-ADP-ribose + H+ (R10633, EC 2.3.1.286). Catalysed by NAD-dependent protein deacetylase/lipoamidase: LK449_18030.
- NAD+ => Nicotinamide. NAD+ + Protein N6-acetyl-L-lysine + H2O <=> Nicotinamide + Protein lysine + O-Acetyl-ADP-ribose + H+ (R10634, EC 2.3.1.286). Catalysed by NAD-dependent protein deacetylase/lipoamidase: LK449_18030.
- Nicotinamide D-ribonucleotide => Nicotinate D-ribonucleotide. Nicotinamide D-ribonucleotide + H2O <=> Nicotinate D-ribonucleotide + Ammonia (R02322, EC 3.5.1.42). Catalysed by nicotinamide-nucleotide amidase: LK449_09625.
- Nicotinamide D-ribonucleotide => Nicotinamide-beta-riboside. Nicotinamide D-ribonucleotide + H2O <=> Nicotinamide-beta-riboside + Orthophosphate (R02323, EC 3.1.3.5). Catalysed by 5'/3'-nucleotidase: surE.
- Nicotinamide-beta-riboside <=> Nicotinamide. Nicotinamide-beta-riboside + Orthophosphate <=> Nicotinamide + alpha-D-Ribose 1-phosphate (R02294, EC 2.4.2.1). Catalysed by purine-nucleoside phosphorylase: LK449_09535.

## Modules complete in this genome
- NAD biosynthesis, aspartate => quinolinate => NAD (M00115)
